Organism: Olea europaea

Inferred computationally, by protein orthology, from the curated rice pathway; names of forms and residue numbers follow that pathway's proteins.

Steps (the source gives no order):

(1) Localization of CP1
Outputs: Homologues of CP1
Location: extracellular region
Where:
  Homologues of CP1 = any of OE9A014916, OE9A008835, OE9A021253, OE9A034358, OE9A101667, OE9A111535

(2) Localization of DEX1
Outputs: Homologues of DEX1
Location: endoplasmic reticulum membrane
Where:
  Homologues of DEX1 = any of OE9A039013, OE9A013146

(3) Localization of DPW
Outputs: OE9A076130
Location: plastid

Members (9): OE9A008835, OE9A013146, OE9A014916, OE9A021253, OE9A034358, OE9A039013, OE9A076130, OE9A101667, OE9A111535

Pathway: Anther and pollen development
Plant Reactome R-OEU-8986768; GO: anther development (GO:0048653)

Part of: Reproductive structure development